# Sulfoquinovose metabolism - Roseicyclus marinus
KEGG pathway rmai00566
Organism: Roseicyclus marinus (Prokaryotes > Bacteria > Alphaproteobacteria > Roseicyclus)
Projected from a reference pathway through KEGG orthologs, so not all of it need apply to this organism.

Reactions
* 6-Dehydro-D-glucose => D-Glucose. D-Glucose + NADP+ <=> 6-Dehydro-D-glucose + NADPH + H+ (R12997, EC 1.1.1.432). Catalysed by 6-dehydroglucose reductase: MACH21_16640.
* (2R)-3-Sulfolactate <=> 3-Sulfopyruvate. (2R)-3-Sulfolactate + NAD+ <=> 3-Sulfopyruvate + NADH + H+ (R07136, EC 1.1.1.37). Catalysed by malate dehydrogenase: mdh (MACH21_05250).

Other genes on the map
* MACH21_16650: alkanesulfonate monooxygenase [K26058; EC 1.14.14.181]
